Organism: Olea europaea var. sylvestris
Source: Oeuropaea_sylvestrisCyc enzyme list, placed on PMN pathways by enzyme name (computationally predicted pathway/genome database)

Reaction steps:
1. GDP-α-D-mannose => GDP-4-dehydro-α-D-rhamnose + H2O (EC 4.2.1.47)
   enzyme: GDP-mannose 4,6-dehydratase, encoded by Oeu063338.1, Oeu048453.1
2. GDP-4-dehydro-α-D-rhamnose => GDP-4-dehydro-6-deoxy-β-L-galactose (EC 5)
   enzyme: GDP-L-fucose synthase, encoded by Oeu024899.1, Oeu031860.1
3. GDP-4-dehydro-6-deoxy-β-L-galactose + NADPH + H+ => GDP-β-L-fucose + NADP+ (EC 1)
   enzyme: GDP-L-fucose synthase, encoded by Oeu024899.1, Oeu031860.1

Genes (4): Oeu063338.1, Oeu048453.1, Oeu024899.1, Oeu031860.1

The pathway described above is: GDP-L-fucose biosynthesis I (from GDP-D-mannose)

Identifier: PWY-66
Synonyms: GDP-L-fucose biosynthesis I (de novo synthesis)
Pathway class: GDP-sugar Biosynthesis
Linked pathways: GDP-α-D-mannose -> GDP-mannose biosynthesis; GDP-α-D-mannose -> GDP-mannose biosynthesis
Evidence in the reference record: experimental

Summary (from the reference record of this pathway):
General Information: L-Fucose is an important monosaccharide found in a diverse array of organisms. It is a carbohydrate component of bacterial lipopolysaccharides, mammalian and plant glycoproteins (such as the human antigenic glycoproteins or glycolipids of erythrocyte membranes) and various plant cell wall polysaccharides. It is found in xyloglucans and rhamnogalacturonans I and II. Fucosylation is performed by fucosyltransferases which require the activated form GDP-L-fucose (GDP-Fuc) as the donor substrate. The formation of UDP-Fuc occurs via two routes: a) a de novo synthesis route from GDP-D-mannose (this pathway), and b) a salvage pathway leading to the formation of UDP-Fuc from free L-fucose (GDP-L-fucose biosynthesis II (from L-fucose)). Key Notes on the Enzymes: The de novo synthesis of GDP-Fuc from GDP-D-mannose (GDP-Man) comprises three catalytic steps, a 4,6-dehydration, a 3,5-epimerization, and a 4-reduction. The first reaction step is catalyzed by GDP-D-mannose-4,6-dehydratase which involved the formation of the intermediate GDP-4-keto-6-deoxy-D-mannose. In Arabidopsis, the MUR1 encodes a protein which was shown to possess this catalytic activity. In Arabidopsis, E.coli and humans, the second and third reactions steps have been shown to be catalyzed by a single bifunctional polypeptide: GDP-4-keto-6-deoxymannose-3,5-epimerase-4-reductase [PMID 12881408, 9525924, 8910301]. The coexpression of Arabidopsis thaliana MUR1 and GER1 (encoding for GDP-4-keto-6-deoxymannose-3,5-epimerase-4-reductase) genes in yeast cells led to the production of GDP-Fuc from GDP-Man [PMID 12881408].
